Carbohydrate-active enzymes of one genome, by CAZy family (locus or protein name [GenBank protein]).
Glycoside Hydrolases (GH) in 194 proteins; GlycosylTransferases (GT) in 105 proteins; Polysaccharide Lyases (PL) in 8 proteins; Carbohydrate Esterases (CE) in 21 proteins; Auxiliary Activitys (AA) in 6 proteins; Carbohydrate-Binding Modules (CBM) in 121 proteins

GH1
  ACPL_533 (BgL) [AEV81430.1]
  ACPL_5669 [AEV86556.1]
  ACPL_6679 [AEV87561.1]
  ACPL_7941 [AEV88819.1]
GH2
  ACPL_1479 [AEV82376.1]
  ACPL_2945 (ManB) [AEV83840.1]
  ACPL_3873 (ManB) [AEV84768.1]
GH3
  ACPL_1410 (BglK) [AEV82307.1]
  ACPL_1520 (NagA) [AEV82417.1]
  ACPL_2940 (possible fragment) [AEV83835.1]
  ACPL_6428 (BglX) [AEV87310.1]
  ACPL_6569 [AEV87451.1]
  ACPL_2480 [AEV83375.1]
  ACPL_7409 [AEV88289.1]
GH3+CBM6
  ACPL_2428 [AEV83323.1]
GH4
  ACPL_2155 [AEV83052.1]
  ACPL_5403 (BglY) [AEV86290.1]
GH5
  ACPL_5001 [AEV85890.1]
  ACPL_6177 (BglC) [AEV87062.1]
  ACPL_2275 [AEV83172.1]
  ACPL_2761 [AEV83656.1]
  ACPL_6902 [AEV87784.1]
GH5+CBM2
  ACPL_4099 [AEV84994.1]
  ACPL_6130 [AEV87015.1]
GH5+CBM23
  ACPL_3874 [AEV84769.1]
GH6
  ACPL_3251 [AEV84146.1]
  ACPL_5577 [AEV86464.1]
GH6+CBM2
  ACPL_2145 [AEV83042.1]
GH9
  ACPL_1206 [AEV82103.1]
GH10
  ACPL_3841 [AEV84736.1]
  ACPL_495 [AEV81392.1]
  ACSP50_5426 (fragment) [SLM02188.1]
GH10+CBM13
  ACPL_3014 (XlnA) [AEV83909.1]
GH10+CBM13+GH62
  ACPL_3003 [AEV83898.1]
  ACPL_4941 (AbfB) [AEV85830.1]
GH10+CBM2
  ACPL_3010 [AEV83905.1]
GH11+CBM2
  ACPL_4850 (XlnB) [AEV85741.1]
GH12+CBM2
  ACPL_4925 (CelD) [AEV85816.1]
GH13
  ACPL_6622 (TreY) [AEV87504.1]
  ACPL_1259 (AglC) [AEV82156.1]
  ACPL_2033 [AEV82930.1]
  ACPL_2547 [AEV83442.1]
  ACPL_3988 (AmyA) [AEV84883.1]
  ACPL_4500 [AEV85391.1]
  ACPL_5329 (GlgE) [AEV86216.1]
  ACPL_5330 (TreS) [AEV86217.1]
  ACPL_6822 (MalL) [AEV87704.1]
  ACPL_6838 (AglA) [AEV87720.1]
  ACPL_7518 (TreS) [AEV88398.1]
GH13+CBM20
  acarviosyltransferase (AcbD; ACPL_3684) [CAC02971.1]
GH13+CBM20+CBM20
  ACPL_5621 [AEV86508.1]
GH13+CBM41
  α-amylase (AcbZ; ACPL_3663) [CAJ81018.1]
GH13+CBM41+CBM41
  acarbose resistant α-amylase (AcbE; ACPL_3683) [AEV84578.1]
GH13+CBM41+CBM41+CBM48+GH13
  ACPL_6399 (PulA) [AEV87281.1]
GH15
  ACPL_2025 [AEV82922.1]
  ACPL_3658 [AEV84553.1]
GH16
  ACPL_1632 [AEV82529.1]
GH16+CBM13
  ACPL_3245 (GlcA) [AEV84140.1]
  ACPL_7578 [AEV88458.1]
GH16+CBM6
  ACPL_7523 (BglA) [AEV88403.1]
GH18
  ACPL_603 (ChiD) [AEV81500.1]
  ACPL_1546 (ChiA) [AEV82443.1]
  ACPL_7498 [AEV88378.1]
  ACPL_5098 [AEV85985.1]
GH18+CBM5
  ACPL_3735 [AEV84630.1]
  ACPL_3736 [AEV84631.1]
GH18+CBM5+CBM5
  ACPL_678 (fragment) [AEV81575.1]
  ACPL_8214 [AEV89092.1]
GH20
  ACPL_1243 (HexA) [AEV82140.1]
  ACPL_4973 (HexA) [AEV85862.1]
  ACPL_6508 (NahA) [AEV87390.1]
GH23
  ACPL_7911 [AEV88789.1]
GH25
  ACPL_5845 (AcM) [AEV86732.1]
GH26
  ACPL_916 [AEV81813.1]
  ACPL_2982 [AEV83877.1]
  ACPL_3652 [AEV84547.1]
  ACPL_3879 [AEV84774.1]
  ACPL_5615 [AEV86502.1]
  ACPL_908 [AEV81805.1]
GH26+CBM13
  ACPL_3855 (ManA) [AEV84750.1]
GH26+CBM13+GH75
  ACPL_4904 [AEV85795.1]
GH27+CBM13
  ACPL_3009 [AEV83904.1]
  ACPL_6037 [AEV86924.1]
GH30+CBM13
  ACPL_1035 [AEV81932.1]
GH30+CBM32
  ACPL_2610 (GbA) [AEV83505.1]
GH30+CBM6
  ACPL_1036 [AEV81933.1]
GH31
  ACPL_2433 (Yic1) [AEV83328.1]
GH31+CBM20
  ACPL_3725 [AEV84620.1]
GH32
  ACPL_2841 (Inv1) [AEV83736.1]
GH35
  ACPL_5424 [AEV86311.1]
  ACPL_5718 (Bga7) [AEV86605.1]
GH35+CBM51
  ACPL_7012 (Bga7) [AEV87892.1]
GH36
  ACPL_6723 (RafA) [AEV87605.1]
GH42
  ACPL_5582 (BgA) [AEV86469.1]
  ACPL_6727 (BgA) [AEV87609.1]
GH43
  ACPL_2675 (AbnA) [AEV83570.1]
  ACPL_3369 [AEV84264.1]
  ACPL_5519 [AEV86406.1]
GH43+CBM13
  ACPL_3660 [AEV84555.1]
GH43+CBM35
  ACPL_3775 [AEV84670.1]
GH43+CBM6
  ACPL_3008 [AEV83903.1]
GH46
  ACPL_2150 (CsN) [AEV83047.1]
GH51
  ACPL_5518 [AEV86405.1]
  ACPL_7016 (AbfA) [AEV87896.1]
GH51+CBM2
  ACPL_4519 [AEV85410.1]
GH53
  ACPL_5429 (YvfO) [AEV86316.1]
  ACPL_5430 (YvfO) [AEV86317.1]
GH54+CBM13
  ACPL_4729 [AEV85620.1]
GH54+CBM13+CBM13
  ACPL_2739 [AEV83634.1]
GH54+CBM42
  ACPL_4741 [AEV85632.1]
GH55
  ACPL_2341 [AEV83236.1]
GH59+CBM13
  ACPL_3688 [CAJ81035.1]
  ACPL_6175 (GalC) [AEV87060.1]
GH63
  ACPL_1153 [AEV82050.1]
GH64
  ACPL_7014 (GlcI) [AEV87894.1]
GH65
  ACPL_561 [AEV81458.1]
GH73
  ACPL_5322 (Acm2) [AEV86209.1]
GH74+CBM2
  ACPL_2582 [AEV83477.1]
GH77
  amylomaltase (AcbQ;ACPL_3674) [CAJ81029.1]
  ACPL_7581 (MalQ) [AEV88461.1]
GH81
  ACPL_4106 [AEV85001.1]
GH87
  ACPL_630 [AEV81527.1]
GH87+CBM32
  ACPL_6837 [AEV87719.1]
GH92
  ACPL_2282 (fragment) [AEV83179.1]
GH92+CBM32+CBM32
  ACPL_2161 [AEV83058.1]
GH113
  ACPL_8361 [AEV89237.1]
GH114
  ACPL_357 [AEV81254.1]
  ACPL_4329 [AEV85220.1]
GH115
  ACPL_2104 [AEV83001.1]
GH120
  ACPL_6092 (fragment) [AEV86979.1]
GH123
  ACPL_5279 [AEV86166.1]
  ACSP50_5212 [SLM01974.1]
GH128
  ACPL_6652 [AEV87534.1]
GH130
  ACSP50_6818 [SLM03525.1]
  ACPL_6826 [AEV87708.1]
GH133
  ACSP50_1884 [SLL98657.1]
  ACSP50_6612 [SLM03323.1]
GH135
  ACSP50_0255 [SLL97059.1]
GH146+CBMnc
  ACPL_3006 (GlcI) [AEV83901.1]
GH171
  ACPL_3197 [AEV84092.1]
GH173
  ACPL_5437 [AEV86324.1]
  ACSP50_5369 [SLM02131.1]
GH184
  ACPL_5929 [AEV86816.1]
  ACSP50_5905 [SLM02623.1]
  ACPL_8084 [AEV88962.1]
  ACSP50_8094 [SLM04786.1]
  ACPL_1401 [AEV82298.1]
  ACSP50_1324 [SLL98102.1]
  ACPL_4858 [AEV85749.1]
  ACSP50_4788 [SLM01552.1]
GHnc
  ACPL_1839 [AEV82736.1]
  ACPL_1958 [AEV82855.1]
  ACPL_3987 [AEV84882.1]
  ACPL_7233 [AEV88113.1]
  ACPL_7856 [AEV88736.1]
  ACPL_2838 [AEV83733.1]
  ACPL_7707 [AEV88587.1]
GHnc+CBM5
  ACPL_643 [AEV81540.1]
GHnc+CBM50
  ACPL_683 [AEV81580.1]
GT1
  ACPL_4499 (GtfE) [AEV85390.1]
GT2
  ACPL_2798 [AEV83693.1]
  ACPL_677 [AEV81574.1]
  ACPL_903 [AEV81800.1]
  ACPL_1332 [AEV82229.1]
  ACPL_1728 [AEV82625.1]
  ACPL_1984 [AEV82881.1]
  ACPL_1986 [AEV82883.1]
  ACPL_2050 (AmsB) [AEV82947.1]
  ACPL_2131 [AEV83028.1]
  ACPL_2653 [AEV83548.1]
  ACPL_2656 [AEV83551.1]
  ACPL_3102 [AEV83997.1]
  ACPL_3107 [AEV84002.1]
  ACPL_3113 [AEV84008.1]
  ACPL_3116 (HyaD) [AEV84011.1]
  ACPL_3252 [AEV84147.1]
  ACPL_3443 [AEV84338.1]
  ACPL_4104 [AEV84999.1]
  ACPL_4143 [AEV85038.1]
  ACPL_4145 (DpM) [AEV85040.1]
  ACPL_4538 [AEV85429.1]
  ACPL_4709 [AEV85600.1]
  ACPL_4744 [AEV85635.1]
  ACPL_4803 [AEV85694.1]
  ACPL_5572 [AEV86459.1]
  ACPL_6042 [AEV86929.1]
  ACPL_6113 [AEV87000.1]
  ACPL_6115 (DpM) [AEV87002.1]
  ACPL_6650 [AEV87532.1]
  ACPL_6909 (Dpm1) [AEV87791.1]
  ACPL_7293 [AEV88173.1]
  ACPL_8154 (YmjE) [AEV89032.1]
  ACPL_8215 [AEV89093.1]
  ACPL_8362 [AEV89238.1]
  ACPL_690 [AEV81587.1]
  ACPL_3444 (fragment) [AEV84339.1]
  ACPL_3447 [AEV84342.1]
  ACPL_4793 (Dpm1) [AEV85684.1]
  ACPL_7298 [AEV88178.1]
  ACPL_7301 [AEV88181.1]
GT4
  ACPL_1043 [AEV81940.1]
  ACPL_1170 (PimC) [AEV82067.1]
  ACPL_1663 [AEV82560.1]
  ACPL_2051 [AEV82948.1]
  ACPL_2650 [AEV83545.1]
  ACPL_3066 [AEV83961.1]
  ACPL_3108 [AEV84003.1]
  ACPL_3228 [AEV84123.1]
  ACPL_4795 [AEV85686.1]
  ACPL_5093 (GlgA) [AEV85980.1]
  ACPL_5125 (PimB) [AEV86012.1]
  ACPL_5543 [AEV86430.1]
  ACPL_5638 [AEV86525.1]
  ACPL_5659 (RfaG) [AEV86546.1]
  ACPL_6545 [AEV87427.1]
  ACPL_6582 [AEV87464.1]
  ACPL_6823 [AEV87705.1]
  ACPL_6824 [AEV87706.1]
  ACPL_6904 [AEV87786.1]
  ACPL_7313 (IcsA) [AEV88193.1]
  ACPL_7746 [AEV88626.1]
  ACPL_7747 [AEV88627.1]
  ACPL_7885 [AEV88763.1]
  ACPL_8275 [AEV89153.1]
  ACPL_351 [AEV81248.1]
  ACPL_2129 [AEV83026.1]
  ACPL_2130 [AEV83027.1]
  ACPL_2283 [AEV83180.1]
  ACPL_2651 [AEV83546.1]
  ACPL_3231 [AEV84126.1]
  ACPL_4804 [AEV85695.1]
  ACPL_6348 [AEV87230.1]
  ACPL_6625 [AEV87507.1]
  ACPL_6903 [AEV87785.1]
  ACPL_6908 [AEV87790.1]
  ACPL_7748 [AEV88628.1]
GT9
  ACPL_2647 [AEV83542.1]
  ACPL_2652 [AEV83547.1]
GT20
  ACPL_1307 (OtsA) [AEV82204.1]
  ACPL_1678 (OtsA) [AEV82575.1]
  ACPL_2177 (OtsA) [AEV83074.1]
  ACPL_3417 (OtsA) [AEV84312.1]
GT26
  ACPL_159 (RffM) (probable fragment) [AEV81058.1]
  ACPL_905 [AEV81802.1]
GT28
  ACPL_1761 (MurG) [AEV82658.1]
GT35
  ACPL_6920 (MalP) [AEV87802.1]
GT39
  ACPL_4659 [AEV85550.1]
  ACPL_7801 [AEV88681.1]
GT51
  ACPL_1303 [AEV82200.1]
  ACPL_8116 [AEV88994.1]
  ACPL_8350 [AEV89226.1]
  ACPL_5538 [AEV86425.1]
GT51+CE4
  ACPL_4159 [AEV85054.1]
GT87
  ACPL_1574 [AEV82471.1]
  ACPL_2421 [AEV83316.1]
  ACPL_8329 [AEV89205.1]
GT119
  ACPL_1760 (FtsW) [AEV82657.1]
  ACPL_163 (RodA) [AEV81062.1]
  ACSP50_0051 [SLL96863.1]
GT121
  ACPL_5641 [AEV86528.1]
  ACSP50_5574 [SLM02335.1]
GTnc
  ACPL_7749 (RfaG) [AEV88629.1]
GTnc+GTnc
  ACPL_7297 [AEV88177.1]
PL1
  ACPL_2701 [AEV83596.1]
  ACPL_5377 (PeL) (possible fragment) [AEV86264.1]
  ACPL_5020 [AEV85909.1]
PL4
  ACPL_4823 [AEV85714.1]
PL9
  ACPL_4607 [AEV85498.1]
PLnc
  ACPL_6213 [AEV87098.1]
  ACPL_6215 (PelL) [AEV87100.1]
CE1+CBM2
  ACPL_6763 [AEV87645.1]
CE3+CBM13
  ACPL_3689 [CAJ81036.1]
CE4
  ACPL_2079 [AEV82976.1]
  ACPL_1054 (NodB) [AEV81951.1]
  ACPL_2169 [AEV83066.1]
  ACPL_7527 [AEV88407.1]
CE4+CBM2
  ACPL_4851 (XynD) [AEV85742.1]
CE4+GT2
  ACPL_7803 [AEV88683.1]
CE5
  ACPL_3212 [AEV84107.1]
CE7
  ACPL_5484 (Axe1) [AEV86371.1]
CE8
  ACPL_3159 (YbhC) [AEV84054.1]
  ACPL_5019 [AEV85908.1]
  ACPL_5719 (possible fragment) [AEV86606.1]
CE9
  ACPL_7999 (NagA) [AEV88877.1]
CE14
  ACPL_970 [AEV81867.1]
  ACPL_4038 [AEV84933.1]
  ACPL_7649 (MshB) [AEV88529.1]
CEnc+CBM13
  ACPL_6174 [AEV87059.1]
CEnc+CBM2
  ACPL_3011 (fragment) [AEV83906.1]
AA5+CBMnc
  ACPL_7598 [AEV88478.1]
AA10
  ACPL_5105 [AEV85992.1]
AA10+CBM12
  ACPL_5152 [AEV86039.1]
  ACPL_8177 [AEV89055.1]
AA10+CBM2
  ACPL_2584 [AEV83479.1]
CBM2
  ACPL_3012 (CelD) [AEV83907.1]
  ACPL_4100 (CelD) [AEV84995.1]
  ACPL_705 [AEV81602.1]
  ACPL_6519 (PknA) [AEV87401.1]
  ACPL_7015 (fragment) [AEV87895.1]
CBM2+GH12
  ACPL_1196 (CelB) [AEV82093.1]
CBM2+GH18
  ACPL_8160 [AEV89038.1]
CBM2+GH48
  ACPL_2583 (CelY) [AEV83478.1]
CBM2+GH5
  ACPL_5177 (BglC) [AEV86064.1]
  ACPL_6337 (CelA) [AEV87219.1]
CBM2+GH54
  ACPL_4742 [AEV85633.1]
CBM2+GH6
  ACPL_5345 [AEV86232.1]
CBM2+GH62
  ACPL_3005 [AEV83900.1]
CBM4+GH9
  ACPL_2890 (Cel1) [AEV83785.1]
CBM5
  ACPL_1109 [AEV82006.1]
CBM5+GH18
  ACPL_1697 (ChiC) [AEV82594.1]
  ACPL_7521 [AEV88401.1]
  ACPL_7522 (ChiD) [AEV88402.1]
  ACPL_4052 [AEV84947.1]
CBM6
  ACPL_6889 [AEV87771.1]
CBM12
  ACSP50_7583 [SLM04280.1]
CBM12+GH18
  ACPL_2976 (ChiA) [AEV83871.1]
CBM13
  ACPL_2992 [AEV83887.1]
  ACPL_3316 (EstA) [AEV84211.1]
  ACPL_3372 [AEV84267.1]
  ACPL_4205 [AEV85100.1]
  ACPL_4779 [AEV85670.1]
  ACPL_342 [AEV81239.1]
  ACPL_348 [AEV81245.1]
  ACPL_2106 (fragment) [AEV83003.1]
  ACPL_6556 [AEV87438.1]
CBM13+CEnc
  ACPL_3865 [AEV84760.1]
CBM13+GH18
  ACPL_1477 [AEV82374.1]
CBM13+GH55
  ACPL_3177 [AEV84072.1]
  ACPL_4647 [AEV85538.1]
CBM20
  ACPL_5091 (CgT) [AEV85978.1]
CBM32
  ACPL_2134 [AEV83031.1]
  ACPL_4966 [AEV85855.1]
CBM32+CBM32+CBM32+AA5
  ACPL_2998 [AEV83893.1]
CBM32+CBM32+GH16
  ACPL_2827 [AEV83722.1]
CBM32+CBM32+GH16+GH158+CBM32
  ACPL_4964 [AEV85853.1]
CBM32+CBM32+GH64
  ACPL_4483 [AEV85374.1]
CBM32+CBM32+GH87
  ACPL_6836 [AEV87718.1]
CBM32+GH46
  ACPL_7579 (Csn2) [AEV88459.1]
CBM32+GH55
  ACPL_610 (NedA) [AEV81507.1]
CBM35+CBM35+GH31
  ACPL_4718 (GaA) [AEV85609.1]
CBM42
  ACPL_3004 [AEV83899.1]
  ACPL_3002 (fragment) [AEV83897.1]
  ACPL_5003 (AbfB) [AEV85892.1]
  ACPL_5581 [AEV86468.1]
CBM48+GH13
  ACPL_6621 (TreZ) [AEV87503.1]
  ACPL_4688 (GlgX) [AEV85579.1]
  ACPL_5332 (GlgB) [AEV86219.1]
  ACPL_6623 (GlgX) [AEV87505.1]
  ACPL_2845 [AEV83740.1]
  ACPL_5219 (GlgB) [AEV86106.1]
CBM50
  ACPL_3508 [AEV84403.1]
  ACSP50_2143 [SLL98916.1]
CBM63
  ACPL_1180 [AEV82077.1]
CBM66+PL3
  ACPL_400 [AEV81297.1]
CBM67+CBM67+GH78
  ACPL_2732 [AEV83627.1]
CBMnc
  ACPL_7082 (fragment) [AEV87962.1]
CBMnc+CBM13
  ACPL_3561 [AEV84456.1]

Name of this entry: Actinoplanes sp. SE50/110.